Organism: Zostera marina
Source: ZmarinaCyc enzyme list, placed on PMN pathways by enzyme name (computationally predicted pathway/genome database)

Steps:
1. formate + CTP + H+ => dCTP + CO2 + H2O (EC 1.1.98.6)
   no enzyme is linked to this step in the database
2. H+ + H2O + dCTP => ammonium + dUTP (EC 3.5.4.13)
   enzyme: dCTP deaminase, encoded by Zosma07g02320
3. formate + UTP + H+ => dUTP + CO2 + H2O (EC 1.1.98.6)
   no enzyme is linked to this step in the database
4. dUTP + H2O => H+ + dUMP + diphosphate (EC 3.6.1.23, 3.6.1.9)
   enzyme: dUTP diphosphatase, encoded by Zosma03g15860, Zosma04g12190
   follows step 2
5. a 5,10-methylenetetrahydrofolate + dUMP => dTMP + a 7,8-dihydrofolate (EC 2.1.1.45)
   enzyme: thymidylate synthase, encoded by Zosma07g02670, Zosma05g01800
6. ATP + dTMP => ADP + dTDP (EC 2.7.4.12, 2.7.4.13, 2.7.4.9)
   enzyme: dTMP kinase, encoded by Zosma04g17140
7. ATP + dTDP => ADP + dTTP (EC 2.7.4.6)
   no enzyme is linked to this step in the database
8. CDP + a reduced NrdH glutaredoxin-like protein => dCDP + an oxidized NrdH glutaredoxin-like protein + H2O (EC 1.17.4.1)
   no enzyme is linked to this step in the database
   follows step 12
9. UDP + a reduced NrdH glutaredoxin-like protein => dUDP + an oxidized NrdH glutaredoxin-like protein + H2O (EC 1.17.4.1)
   no enzyme is linked to this step in the database
10. UDP + a reduced thioredoxin => dUDP + an oxidized thioredoxin + H2O (EC 1.17.4.1)
   enzyme: ribonucleoside-diphosphate reductase, encoded by Zosma05g09940, Zosma05g10010, Zosma04g03450, Zosma06g08880, Zosma07g03470, Zosma07g03490
11. ATP + dUDP => ADP + dUTP (EC 2.7.4.6)
   no enzyme is linked to this step in the database
12. H2O + CTP => H+ + phosphate + CDP (EC 3.6.1.15)
   no enzyme is linked to this step in the database
13. CDP + a reduced thioredoxin => dCDP + an oxidized thioredoxin + H2O (EC 1.17.4.1)
   enzyme: ribonucleoside-diphosphate reductase, encoded by Zosma05g09940, Zosma05g10010, Zosma04g03450, Zosma06g08880, Zosma07g03470, Zosma07g03490
14. ATP + dCDP => ADP + dCTP (EC 2.7.4.6)
   no enzyme is linked to this step in the database

Genes (12): Zosma07g02320, Zosma03g15860, Zosma04g12190, Zosma07g02670, Zosma05g01800, Zosma04g17140, Zosma05g09940, Zosma05g10010, Zosma04g03450, Zosma06g08880, Zosma07g03470, Zosma07g03490

This is the pathway superpathway of pyrimidine deoxyribonucleotides de novo biosynthesis (E. coli)

Identifier: PWY0-166
Pathway class: Pyrimidine Deoxyribonucleotide De Novo Biosynthesis
Sub-pathways: pyrimidine deoxyribonucleotides de novo biosynthesis II; pyrimidine deoxyribonucleotides de novo biosynthesis I
Evidence in the reference record: experimental

Summary (from the reference record of this pathway):
General background: The de novo biosynthesis of pyrimidine deoxyribonucleotides concerns the conversion and interconversion of the pyrimidine ribonucleotides, i.e. UDP and CDP (compare pyrimidine ribonucleotides interconversion) to their various deoxy derivatives. Pyrimidine deoxyribonucleotides are building stones of the DNA and are involved in many other cellular processes considered of vital importance for plant growth and development [PMID 16669783] [PMID 14977572]. About the pathway: Many of the enzymes involved in this pathway have not yet been characterized in Arabidopsis thaliana or in other plants in general. Insofar the pathway as a whole is not fully supported by the scientific literature. Some of the enzymes such as nucleoside-diphosphate kinases (NDK's) contributing to the depicted pathway may overlap functionally with other similar pathways. The AtNDK-2 participating in the modification of pyrimidine and purine nucleotides [PMID 12506203] [PMID 15465053] has been identified and characterized in Arabidopsis thaliana, however, the full biochemical scope in terms of suitable substrates and involvement in other biosyntheses still awaits further research. It has already been shown that NDK's influence phytochrome mediated growth and developmental processes [PMID 15561724], interact with mitogen-activated protein kinases (MAPKs) to mitigate environmental stress caused by reactive oxygen species (ROS) [PMID 12506203] and are involved in auxin-regulated processes [PMID 15927941]. The bi-functional dihydrofolat reductase (DHFR)/thymidylate synthase (TS) involved in the interconversion of dUMP and dTMP pyrimidines has been identified in Arabidopsis however its biochemically characterization remains to be carried out [PMID 8374616]. One of the enzymes committed to catalyze the first steps in this pathway, the interconversion of pyrimidines such as UDP and CDP to their deoxygenated form, i.e. ribonucleotide reductase (RNR - EC 1.17.4.1) has been found to form a heterodimer consisting of two R1 (large subunit) and two R2 (small subunit) components. The large subunit of RNR is encoded by a single gene in Arabidopsis [PMID 7821432] whereas the small subunit of RNR is encoded by a small gene family of three genes [PMID 16399800]. Both subunits have been isolated and characterized [PMID 17346262] and their molecular function to express ribonucleotide reductase activity demonstrated as a protein complex [PMID 10542051].
